Butanoate metabolism in Parabacteroides provencensis
Subsystem of 1944636.3 (emmamglass/ProbioticsAndWomensHealth), a genome-scale metabolic model of Parabacteroides provencensis. It holds 3 reactions and 2 genes.
The model file names no subsystems; reactions are grouped by the subsystem or pathway that their identifiers have in BiGG, VMH, KEGG or MetaCyc, so a group may be only a fragment of its pathway.
Gene identifiers with a prefix, such as gem:GM21_1110, appear to be sequence matches in KEGG and can belong to other species.

reaction | equation | compartment | EC | gene rule | PMID
rxn00871_c: Butanoyl-Coa:Phosphate Butanoyltransferase | Phosphate + Butyryl-CoA <-> Butanoylphosphate + CoA | cytosol | 2.3.1.19 | gem:GM21_1110 | -
rxn02527_c: rxn02527 | Butanal + NADH + H+ <-> n-Butanol + NAD | cytosol | 1.1.1.- | pfac:PFJ30894_00153 | -
rxn19673_c: ENZRXN-201-RXN | NADPH + H+ + Butanal <-> NADP + n-Butanol | cytosol | 1.1.1.- | pfac:PFJ30894_00153 | -

Genes: gem:GM21_1110, pfac:PFJ30894_00153